Yersinia pestis CO92: enzymatic reactions outside pathways, EC 2.6

Source: YPES214092Cyc

Reactions:
- 2-oxoglutarate + L-alanine <=> L-glutamate + pyruvate (EC 2.6.1.2; RXN-13698)
   enzyme: aminotransferase, encoded by aat (YPO2558)
- L-methionine + 2-oxoglutarate <=> 2-oxo-4-methylthiobutanoate + L-glutamate (EC 2.6.1.57; RXN-14147)
   enzyme: aromatic amino acid aminotransferase, encoded by aspC (YPO1410), tyrB (YPO0322)
- β-alanine + 2-oxoglutarate <=> malonate semialdehyde + L-glutamate (EC 2.6.1.19; RXN-2901)
   enzyme: 4-aminobutyrate aminotransferase, encoded by goaG (YPO2844)
- an aromatic amino acid + 2-oxoglutarate <=> an aromatic 2-oxo-acid + L-glutamate (EC 2.6.1.57; 2.6.1.57-RXN)
   enzyme: aromatic amino acid aminotransferase, encoded by tyrB (YPO0322), aspC (YPO1410)
